Gluconeogenesis in Dissulfurirhabdus thermomarina

Class: Carbohydrate biosynthesis. Proteins placed by automatic annotation (unreviewed entries).

Member: pyruvate, water dikinase (EC 2.7.9.2). Genes: ppsA (G3N55_05105, A0A6N9TLR3)
  pyruvate + ATP + H2O = phosphoenolpyruvate + AMP + phosphate + 2 H(+) [RHEA:11364]
Member: triose-phosphate isomerase (EC 5.3.1.1). Genes: tpiA (G3N55_02580, A0A6N9TKU5)
  D-glyceraldehyde 3-phosphate = dihydroxyacetone phosphate [RHEA:18585]
